Purine biosynthesis in Niveibacterium microcysteis HC41

Genome GCF_017161445.1 (Betaproteobacteria); 17 of 20 orthologous groups present.

- PurF, Glutamine phosphoribosylpyrophosphate amidotransferase (COG0034; EC 2.4.2.14): JY500_RS12920 (WP_172198932.1, 516 aa)
  5-phospho-beta-D-ribosylamine + L-glutamate + diphosphate = 5-phospho-alpha-D-ribose 1-diphosphate + L-glutamine + H2O
- PurD, Phosphoribosylamine-glycine ligase (COG0151; EC 6.3.4.13): JY500_RS17470 (WP_206253981.1, 424 aa)
  5-phospho-beta-D-ribosylamine + glycine + ATP = N(1)-(5-phospho-beta-D-ribosyl)glycinamide + ADP + phosphate + H(+)
- PurN, Folate-dependent phosphoribosylglycinamide formyltransferase (COG0299; EC 2.1.2.2): JY500_RS08670 (WP_206256066.1, 213 aa)
  N(1)-(5-phospho-beta-D-ribosyl)glycinamide + (6R)-10-formyltetrahydrofolate = N(2)-formyl-N(1)-(5-phospho-beta-D-ribosyl)glycinamide + (6S)-5,6,7,8-tetrahydrofolate + H(+)
- PurT, Formate-dependent phosphoribosylglycinamide formyltransferase (COG0027; EC 2.1.2.-): JY500_RS07285 (WP_206255756.1, 399 aa)
- PurU, Formyltetrahydrofolate hydrolase (COG0788; EC 3.5.1.10): JY500_RS02105 (WP_172201345.1, 286 aa)
  (6R)-10-formyltetrahydrofolate + H2O = (6S)-5,6,7,8-tetrahydrofolate + formate + H(+)
- PurL1, Phosphoribosylformylglycinamidine (FGAM) synthase, synthetase domain (COG0046; EC 6.3.5.3): JY500_RS14750 (WP_206253591.1, 1311 aa)
  N(2)-formyl-N(1)-(5-phospho-beta-D-ribosyl)glycinamide + L-glutamine + ATP + H2O = 2-formamido-N(1)-(5-O-phospho-beta-D-ribosyl)acetamidine + L-glutamate + ADP + phosphate + H(+)
- PurL2, Phosphoribosylformylglycinamidine (FGAM) synthase, glutamine amidotransferase domain (COG0047; EC 6.3.5.3): JY500_RS14750 (WP_206253591.1, 1311 aa)
  N(2)-formyl-N(1)-(5-phospho-beta-D-ribosyl)glycinamide + L-glutamine + ATP + H2O = 2-formamido-N(1)-(5-O-phospho-beta-D-ribosyl)acetamidine + L-glutamate + ADP + phosphate + H(+)
- PurM, Phosphoribosylaminoimidazole (AIR) synthetase (COG0150; EC 6.3.3.1): JY500_RS09665 (WP_172199187.1, 369 aa)
  2-formamido-N(1)-(5-O-phospho-beta-D-ribosyl)acetamidine + ATP = 5-amino-1-(5-phospho-beta-D-ribosyl)imidazole + ADP + phosphate + H(+)
- PurK, Phosphoribosylaminoimidazole carboxylase (NCAIR synthetase) (COG0026; EC 6.3.4.18): JY500_RS03615 (WP_206255084.1, 390 aa)
  5-amino-1-(5-phospho-beta-D-ribosyl)imidazole + hydrogencarbonate + ATP = 5-carboxyamino-1-(5-phospho-D-ribosyl)imidazole + ADP + phosphate + 2 H(+)
- PurE, Phosphoribosylcarboxyaminoimidazole (NCAIR) mutase (COG0041; EC 5.4.99.18): JY500_RS03620 (WP_172203171.1, 164 aa)
  5-carboxyamino-1-(5-phospho-D-ribosyl)imidazole + H(+) = 5-amino-1-(5-phospho-D-ribosyl)imidazole-4-carboxylate
- PurC, Phosphoribosylaminoimidazole-succinocarboxamide (SAICAR) synthase (COG0152; EC 6.3.2.6): JY500_RS16780 (WP_206253882.1, 297 aa)
  5-amino-1-(5-phospho-D-ribosyl)imidazole-4-carboxylate + L-aspartate + ATP = (2S)-2-[5-amino-1-(5-phospho-beta-D-ribosyl)imidazole-4-carboxamido]succinate + ADP + phosphate + 2 H(+)
- PurB, Adenylosuccinate lyase (COG0015; EC 4.3.2.2): JY500_RS04775 (WP_206255225.1, 455 aa)
  (1) N(6)-(1,2-dicarboxyethyl)-AMP = fumarate + AMP. (2) (2S)-2-[5-amino-1-(5-phospho-beta-D-ribosyl)imidazole-4-carboxamido]succinate = 5-amino-1-(5-phospho-beta-D-ribosyl)imidazole-4-carboxamide + fumarate
- PurH, Phosphoribosylaminoimidazolecarboxamide formyltransferase (AICAR transformylase) (COG0138; EC 2.1.2.3): JY500_RS17460 (WP_206253980.1, 529 aa)
  (6R)-10-formyltetrahydrofolate + 5-amino-1-(5-phospho-beta-D-ribosyl)imidazole-4-carboxamide = 5-formamido-1-(5-phospho-D-ribosyl)imidazole-4-carboxamide + (6S)-5,6,7,8-tetrahydrofolate
- PurA, Adenylosuccinate synthase (COG0104; EC 6.3.4.4): JY500_RS15540 (WP_216661740.1, 437 aa)
  IMP + L-aspartate + GTP = N(6)-(1,2-dicarboxyethyl)-AMP + GDP + phosphate + 2 H(+)
- GuaB, IMP dehydrogenase/GMP reductase (COG0516; EC 1.1.1.205): JY500_RS10520 (WP_206256313.1, 346 aa), JY500_RS11315 (WP_172202691.1, 486 aa)
  IMP + NAD(+) + H2O = XMP + NADH + H(+)
- GuaA1, GMP synthase, glutamine amidotransferase domain (COG0518; EC 6.3.5.2): JY500_RS11310 (WP_206252403.1, 527 aa), JY500_RS13580 (WP_206253149.1, 239 aa)
  XMP + L-glutamine + ATP + H2O = GMP + L-glutamate + AMP + diphosphate + 2 H(+)
- GuaA2, GMP synthase, PP-ATPase domain/subunit (COG0519; EC 6.3.5.2): JY500_RS11310 (WP_206252403.1, 527 aa)
  XMP + L-glutamine + ATP + H2O = GMP + L-glutamate + AMP + diphosphate + 2 H(+)
Not found in this genome: PurS (COG1828), PurP (COG1759), PurO (COG3363)
